A pathway in Danio rerio.


Also drawn, without a connecting line: Transcription factors / modulators (roraa, PPARG, RARA, nr2f1a, mef2d, ncor2, cebpb, ncor1, srebf1, mef2aa, ncoa1, nrip1b, cebpd, mbnl1, pparab, cebpa, nr1h3, CABZ01020455.1, rxrab, ppardb, mef2b, mef2ca, creb1b); Inhibitors of preadipocyte to adipocyte transition (wnt5b, wnt1, DLK1, gata2a, ndnl2, wnt10b, gata3, gata4); Fully differentiated adipocyte markers (lpl (lpla), ucp1, plin1, FAS, lipeb, SLC2A4, gtf3ab, ppargc1a); Growth factors / hormones (nr3c1, igf1, insb, prlrb, tgfb1a, gh1); Insulin action genes (irs1, irs2b, irs4a, IRS3P); Possible lipodystrophy genes (lpin2, lmna, zmpste24, agpat2, bscl2, zgc:123305, si:ch73-21k16.1 (lpin1b)); Adipocyte secretory products (agt, adipoqb, spock1, pnpla3, plin2, cfd, NAMPT (nampt3.1), tnfb, LEP, IL6, RETN); bmp1b; foxo1b; cntfr; e2f1; stat1a; LIF; bmp2b; FOXC2; osmr; e2f4; stat2; mif; bmp3; IL6ST; rbl1; stat3; mixl1; gdf10a; OSM; rbl2; stat5a; cdkn1a; socs1a; bmp4; ctnnb2; rb1; serpine1; socs3a; smad3a; stat6; ptgis; trib3; klf5b; asip1; dvl1b; hif1ab; scd; klf6a; ddit3; hnf1a; celf1; CABZ01090361.1; klf7a; ncoa2; frzb; TWIST1; gadd45aa; klf15; fzd1; ahr1a; cyp26a1; SFRP4; gadd45bb; cisd1; cyp26b1; si:ch211-161c3.6; egr2b; wwtr1; pck1; id3; si:ch211-51e8.2; pck2; epas1a

Gene products (121): stat5a, lpin2, ddit3, wnt5b, roraa, nr3c1, foxo1b, mixl1, dvl1b, socs1a, klf6a, bmp4, irs1, osm, id3, agt, klf7a, pparg, klf15, igf1, adipoqb, nr2f1a, spock1, asip1, wnt1, insb, stat2, socs3a, si:ch211-51e8.2, cntfr, gdf10a, mef2d, ctnnb2, ptgis, pnpla3, prlrb, irs2b, lpla, plin2, hnf1a, ncor2, CABZ01090361.1, cebpb, hif1ab, bmp2b, lmna, ncor1, cisd1, dlk1, srebf1, si:ch211-161c3.6, pck2, gata2a, mif, mef2aa, ncoa1, nrip1b, egr2b, rbl1, ahr1a, cfd, cebpd, ucp1, plin1, wwtr1, mbnl1, fzd1, zmpste24, ndnl2, pparab, gadd45bb, agpat2, bscl2, gadd45aa, pck1, nampt3.1, serpine1, bmp1b, ncoa2, fas, e2f1, tnfb, trib3, cebpa, wnt10b, gata3, rbl2, tgfb1a, stat6, lipeb, smad3a, cyp26b1, nr1h3, rb1, gtf3ab, CABZ01020455.1, ppargc1a, zgc:123305, epas1a, lpin1b, irs4a, stat3, frzb, gata4, rxrab, osmr, klf5b, ppardb, il6st, mef2b, gh1, celf1, bmp3, cyp26a1, il6, cdkn1a, mef2ca, creb1b, scd, stat1a, e2f4

This is the pathway: Adipogenesis
Danio rerio pathway, WikiPathways WP236
This pathway was inferred from Homo sapiens pathway WP236.gpml (WP236_r140857) with a 88.0% conversion rate.
Classified as: signaling pathway pertinent to development; fat cell; preadipocyte

The different classess of factors involved in adipogenesis are shown. Adipogenesis is the process by which fat cells differentiate from preadipocytes to adipocytes (fat cells). Adipose tissue, composed of white and brown adipose tissue, is composed of adipocytes. This pathway is primarily studied to understand factors that contribute to obesity and diabetes. Transcriptional and hormonal regulators of adipocyte formation are indicated.

Proteins on this pathway have targeted assays available via the CPTAC Assay Portal

Diagram labels: Preadipocyte; Differentiated adipocyte; Miscellaneous factors
References:
- Rosen ED et al. (2000) Molecular regulation of adipogenesis. Annu Rev Cell Dev Biol. PMID 11031233